A KEGG organism pathway
Organism: Pseudoprevotella muciniphila (Prokaryotes > Bacteria > Bacteroidota > Pseudoprevotella)
Genes are placed on KEGG's reference pathway by orthology. The organism may not use every step.

[Reactions]
* L-Glutamate <=> Ammonia + 2-Oxoglutarate. L-Glutamate + NADP+ + H2O <=> 2-Oxoglutarate + Ammonia + NADPH + H+ (R00248, EC 1.4.1.13, 1.4.1.4). Catalysed by glutamate dehydrogenase (NADP+): C7Y71_004885, C7Y71_009195; glutamate synthase (NADPH) small chain: C7Y71_011710.
* L-Glutamine + 2-Oxoglutarate => L-Glutamate. 2 L-Glutamate + NADP+ <=> L-Glutamine + 2-Oxoglutarate + NADPH + H+ (R00114, EC 1.4.1.13). Catalysed by glutamate synthase (NADPH) small chain: C7Y71_011710.
* L-Glutamate => L-Glutamine. ATP + L-Glutamate + Ammonia <=> ADP + Orthophosphate + L-Glutamine (R00253, EC 6.3.1.2). Catalysed by glutamine synthetase: C7Y71_010895.
* L-Glutamine => Ammonia + L-Glutamate. L-Glutamine + H2O <=> L-Glutamate + Ammonia (R00256, EC 6.3.5.5). Catalysed by carbamoyl-phosphate synthase large subunit: carB (C7Y71_001485); carbamoyl-phosphate synthase small subunit: carA (C7Y71_001490).
* L-Glutamine => Carbamoyl phosphate. 2 ATP + L-Glutamine + HCO3- + H2O <=> 2 ADP + Orthophosphate + L-Glutamate + Carbamoyl phosphate (R00575, EC 6.3.5.5). Catalysed by carbamoyl-phosphate synthase large subunit: carB; carbamoyl-phosphate synthase small subunit: carA.
* L-Glutamine => 5-Phosphoribosylamine. 5-Phosphoribosylamine + Diphosphate + L-Glutamate <=> L-Glutamine + 5-Phospho-alpha-D-ribose 1-diphosphate + H2O (R01072, EC 2.4.2.14). Catalysed by amidophosphoribosyltransferase: C7Y71_006140.
* L-Aspartate <=> Oxaloacetate. L-Aspartate + 2-Oxoglutarate <=> Oxaloacetate + L-Glutamate (R00355, EC 2.6.1.1). Catalysed by aspartate aminotransferase: C7Y71_000220, C7Y71_005045.
* L-Aspartate => Oxaloacetate. L-Aspartate + H2O + Oxygen <=> Oxaloacetate + Ammonia + Hydrogen peroxide (R00357, EC 1.4.3.16). Catalysed by L-aspartate oxidase: C7Y71_006565.
* L-Aspartate => L-Asparagine. ATP + L-Aspartate + Ammonia <=> AMP + Diphosphate + L-Asparagine (R00483, EC 6.3.1.1). Catalysed by aspartate--ammonia ligase: C7Y71_010185.
* L-Aspartate <=> L-Asparagine. ATP + L-Aspartate + L-Glutamine + H2O <=> AMP + Diphosphate + L-Asparagine + L-Glutamate (R00578, EC 6.3.5.4). Catalysed by asparagine synthase (glutamine-hydrolysing): C7Y71_010625.
* L-Aspartate => N6-(1,2-Dicarboxyethyl)-AMP. GTP + IMP + L-Aspartate <=> GDP + Orthophosphate + N6-(1,2-Dicarboxyethyl)-AMP (R01135, EC 6.3.4.4). Catalysed by adenylosuccinate synthase: C7Y71_010455.
* N6-(1,2-Dicarboxyethyl)-AMP => Fumarate. N6-(1,2-Dicarboxyethyl)-AMP <=> Fumarate + AMP (R01083, EC 4.3.2.2). Catalysed by adenylosuccinate lyase: C7Y71_011255.
* L-Aspartate => N-Carbamoyl-L-aspartate. Carbamoyl phosphate + L-Aspartate <=> Orthophosphate + N-Carbamoyl-L-aspartate (R01397, EC 2.1.3.2). Catalysed by aspartate carbamoyltransferase catalytic subunit: pyrB (C7Y71_010850); aspartate carbamoyltransferase regulatory subunit: C7Y71_010845.
* L-Aspartate => N-(L-Arginino)succinate. ATP + L-Citrulline + L-Aspartate <=> AMP + Diphosphate + N-(L-Arginino)succinate (R01954, EC 6.3.4.5). Catalysed by argininosuccinate synthase: C7Y71_006040.
* N-(L-Arginino)succinate => Fumarate. N-(L-Arginino)succinate <=> Fumarate + L-Arginine (R01086, EC 4.3.2.1). Catalysed by argininosuccinate lyase: argH (C7Y71_006080).

Name of this pathway: Alanine, aspartate and glutamate metabolism - Pseudoprevotella muciniphila
KEGG pathway alq00250
Class: Metabolism > Amino acid metabolism
